AMP biosynthesis via de novo pathway in Chiloscyllium punctatum

Class: Purine metabolism. Proteins placed by automatic annotation (unreviewed entries).

Sub-pathway: AMP from IMP
Step 1 of 2: adenylosuccinate synthase (EC 6.3.4.4). Genes: chiPu_0020410 (A0A401RFB7), chiPu_0008833 (A0A401SIZ8), chiPu_0028600 (A0A401TP10)
  IMP + L-aspartate + GTP = N(6)-(1,2-dicarboxyethyl)-AMP + GDP + phosphate + 2 H(+) [RHEA:15753]
Step 2 of 2: adenylosuccinate lyase (EC 4.3.2.2). Genes: chiPu_0020597 (A0A401RH91)
  (2S)-2-[5-amino-1-(5-phospho-beta-D-ribosyl)imidazole-4-carboxamido]succinate = 5-amino-1-(5-phospho-beta-D-ribosyl)imidazole-4-carboxamide + fumarate [RHEA:23920]
  N(6)-(1,2-dicarboxyethyl)-AMP = fumarate + AMP [RHEA:16853]
